# Cell cycle organisation > mitosis and meiosis > sister chromatid separation > meiosis II spindle orientation > regulatory protein (JASON)

Organism: Quercus lobata
Source: MapMan bin assignment (PLAZA 5.0)

Genes assigned to this bin (1):
- JASON (aspartyl/glutamyl-tRNA(Asn/Gln) amidotransferase subunit)

Identifier: 13.3.4.6.1
Parent bin: Cell cycle organisation > mitosis and meiosis > sister chromatid separation > meiosis II spindle orientation
